Amino acids and related molecules in Chryseobacterium hispalense DSM 25574
Subsystem of EMBL GEMs Chryseobacterium hispalense DSM 25574, a genome-scale metabolic model of Chryseobacterium hispalense DSM 25574. It holds 9 reactions and 5 genes.
The model file names no subsystems; reactions are grouped by the subsystem or pathway that their identifiers have in BiGG, VMH, KEGG or MetaCyc, so a group may be only a fragment of its pathway.

1. Imidazole glycerol 3 phosphate synthase, EC 2.4.2.-, 4.1.3.-, 4.3.2.
   L-Glutamine + 5-[(5-phospho-1-deoxyribulos-1-ylamino)methylideneamino]-1-(5-phosphoribosyl)imidazole-4-carboxamide => 5-Amino-1-(5-Phospho-D-ribosyl)imidazole-4-carboxamide + D-erythro-1-(Imidazol-4-yl)glycerol 3-phosphate + L-Glutamate + 2 H+  (cytosol)
   Genes: WP_029293257.1

2. Imidazolonepropionase, EC 3.5.2, 3.5.2.7
   H2O + 4-Imidazolone-5-propanoate => N-Formimidoyl-L-glutamate  (cytosol)
   Genes: WP_029295522.1

3. Methylmalonate semialdehyde dehydrogenase  acylating
   CoA + NAD+ + S Methylmalonate semialdehyde => CO2 + NADH + Propanoyl-CoA  (cytosol)

4. Phosphoribosyl AMP cyclohydrolase, EC 3.5.4.19
   H+ + H2O + 1-(5-Phosphoribosyl)-AMP => 1-(5-Phosphoribosyl)-5-[(5-phosphoribosylamino)methylideneamino]imidazole-4-carboxamide  (cytosol)
   Genes: WP_029293258.1

5. 5 deoxyribos 5 ylhomocysteinase, EC 4.4.1.21
   H2O + S-Ribosyl-L-homocysteine => L-Homocysteine + D-Ribose  (cytosol)

6. O succinylhomoserine lyase  methanethiol, EC 4.2.99.9
   O-Succinyl-L-homoserine + Methanethiol => H+ + L-Methionine + Succinate  (cytosol)

7. L methionine R oxide  H2O2
   Hydrogen peroxide + L-Methionine => H2O + L methionine R oxide  (cytosol)
   Genes: WP_029294308.1

8. L methionine R oxide reductase  trdrd
   Reduced thioredoxin + L methionine R oxide => H2O + L-Methionine + Oxidized thioredoxin  (cytosol)
   Genes: WP_029294308.1

9. Tryptophanase  L cysteine, EC 4.4.1.1, 4.4.1.28, 4.4.1.8
   L-Cysteine + H2O => H+ + Hydrogen sulfide + Ammonium + Pyruvate  (cytosol)
   Genes: WP_029294905.1

Genes: WP_029293257.1, WP_029295522.1, WP_029294308.1, WP_029293258.1, WP_029294905.1